Glycine biosynthesis in Dictyobacter aurantiacus

Class: Amino-acid biosynthesis. Proteins placed by automatic annotation (unreviewed entries).

Sub-pathway: glycine from L-serine
Step 1 of 1: glycine hydroxymethyltransferase (EC 2.1.2.1). Genes: glyA_1 (KDAU_37150, A0A401ZHR6)
  (6R)-5,10-methylene-5,6,7,8-tetrahydrofolate + glycine + H2O = (6S)-5,6,7,8-tetrahydrofolate + L-serine [RHEA:15481]
